Phospholipid metabolism in Corynebacterium silvaticum

Class: Lipid metabolism. Proteins placed by automatic annotation (unreviewed entries).

Other members. Genes: pgsA (CBE74_07355, A0A7Y4P7Q9)
